MapMan bin: Protein biosynthesis > aminoacyl-tRNA synthetase activities > serine-tRNA ligase
Species: Trifolium pratense
Database: MapMan bin assignment (PLAZA 5.0)
Identifier: 17.2.18
Parent bin: Protein biosynthesis > aminoacyl-tRNA synthetase activities

Genes assigned to this bin (2):
- TPR.G14125
- TPR.G31264
